MapMan bin: Vesicle trafficking > endocytic trafficking > Retromer-mediated protein recycling > BLOC-1 regulatory complex > component BLOS2
Species: Vaccinium macrocarpon
Database: MapMan bin assignment (PLAZA 5.0)
Identifier: 22.4.2.4.2
Parent bin: Vesicle trafficking > endocytic trafficking > Retromer-mediated protein recycling > BLOC-1 regulatory complex

Genes assigned to this bin (1):
- vmacro18118
